D-ribose degradation in Levilactobacillus senmaizukei DSM 21775 = NBRC 103853

Class: Carbohydrate metabolism. Proteins placed by automatic annotation (unreviewed entries).

Sub-pathway: D-ribose 5-phosphate from beta-D-ribopyranose
Step 2 of 2: ribokinase (EC 2.7.1.15). Genes: rbsK (FD13_GL001558, A0A0R2DGU0)
  D-ribose + ATP = D-ribose 5-phosphate + ADP + H(+) [RHEA:13697]
